Protein biosynthesis > translation initiation > Pre-Initiation Complex (PIC) module > eIF3 mRNA-to-PIC binding complex > component *(eIF3g)
Solanum tuberosum, MapMan bin assignment (Mercator4 v7, UniTato)

Identifier: 17.3.1.3.7
Parent bin: Protein biosynthesis > translation initiation > Pre-Initiation Complex (PIC) module > eIF3 mRNA-to-PIC binding complex

Genes assigned to this bin (3):
- Soltu.DM.08G019530
- Soltu.DM.03G012470
- Soltu.DM.08G019450
